Lipid IV(A) biosynthesis in Allofranklinella schreckenbergeri

Class: Glycolipid biosynthesis. Proteins placed by automatic annotation (unreviewed entries).

Sub-pathway: lipid IV(A) from (3R)-3-hydroxytetradecanoyl-[acyl-carrier-protein] and UDP-N-acetyl-alpha-D-glucosamine
Step 1 of 6: acyl-[acyl-carrier-protein]--UDP-N-acetylglucosamine O-acyltransferase (EC 2.3.1.129). Genes: lpxA (EBQ25_06130, A0A3M6QB13)
  a (3R)-hydroxyacyl-[ACP] + UDP-N-acetyl-alpha-D-glucosamine = a UDP-3-O-[(3R)-3-hydroxyacyl]-N-acetyl-alpha-D-glucosamine + holo-[ACP] [RHEA:67812]
Step 2 of 6: UDP-3-O-acyl-N-acetylglucosamine deacetylase (EC 3.5.1.108). Genes: lpxC (EBQ25_02015, A0A3M6QGK6)
  a UDP-3-O-[(3R)-3-hydroxyacyl]-N-acetyl-alpha-D-glucosamine + H2O = a UDP-3-O-[(3R)-3-hydroxyacyl]-alpha-D-glucosamine + acetate [RHEA:67816]
Step 4 of 6: UDP-2,3-diacylglucosamine diphosphatase (EC 3.6.1.54). Genes: lpxH (EBQ25_11225, A0A3M6Q0B1)
  UDP-2-N,3-O-bis[(3R)-3-hydroxytetradecanoyl]-alpha-D-glucosamine + H2O = 2-N,3-O-bis[(3R)-3-hydroxytetradecanoyl]-alpha-D-glucosaminyl 1-phosphate + UMP + 2 H(+) [RHEA:25213]
Step 6 of 6: tetraacyldisaccharide 4'-kinase (EC 2.7.1.130). Genes: lpxK (EBQ25_10495, A0A3M6Q2Q5)
  a lipid A disaccharide + ATP = a lipid IVA + ADP + H(+) [RHEA:67840]
